Organism: Chondrus crispus
Source: MapMan bin assignment (Mercator4 X4, Ensembl Plants 39)

Genes assigned to this bin (1):
- CHC_T00002195001 (hypothetical protein)

MapMan bin: RNA biosynthesis > RNA polymerase II-dependent transcription > pre-initiation complex > TFIIh basal transcription factor complex > SSL1-type subunit
Identifier: 15.3.2.6.2
Parent bin: RNA biosynthesis > RNA polymerase II-dependent transcription > pre-initiation complex > TFIIh basal transcription factor complex
